Organism: Gossypium harknessii. Proteins placed by automatic annotation (unreviewed entries).

Member: alanine--glyoxylate transaminase (EC 2.6.1.44); glycine transaminase (EC 2.6.1.4). Genes: Gohar_009300 (A0A7J9GMG7)
  glyoxylate + L-alanine = glycine + pyruvate [RHEA:24248]
  glycine + 2-oxoglutarate = glyoxylate + L-glutamate [RHEA:14089]
Other members. Genes: Gohar_023453 (A0A7J9HCU6), Gohar_026149 (A0A7J9HQM9)

Pathway: C4 acid pathway (photosynthesis) in Gossypium harknessii.
